Organism: Saccharomyces cerevisiae S288C
Source: YeastCyc 27.5
This pathway was predicted computationally in this organism.

Steps:
1. a polycistronic tRNA precursor => a 5'-half-tRNA molecule with a 2',3'-cyclic phosphate end + a 3'-half-tRNA molecule with a 5'-OH end + a tRNA intron with a 2',3'-cyclic phosphate and a 5'-hydroxyl terminus (EC 4.6.1.16)
   enzyme: tRNA-splicing endonuclease, encoded by SEN54 (YPL083C) + SEN34 (YAR008W) + SEN15 (YMR059W) + SEN2 (YLR105C); evidence: experimental, PMID 2211694
2. a 5'-half-tRNA molecule with a 2',3'-cyclic phosphate end + H2O => a 5' half-tRNA molecule with a 2' phosphate on its 3' end + H+
   part of the overall reaction a 5'-half-tRNA molecule with a 2',3'-cyclic phosphate end + a 3'-half-tRNA molecule with a 5'-OH end + 2 ATP + H2O => a 2'-phospho-[ligated tRNA] + AMP + 2 H+ + ADP + diphosphate
   enzyme: tRNA ligase, encoded by TRL1 (YJL087C); evidence: experimental, PMID 2207062
3. ATP + a 3'-half-tRNA molecule with a 5'-OH end => a 3' half-tRNA molecule with a phosphate on its 5' end + ADP + H+
   part of the overall reaction a 5'-half-tRNA molecule with a 2',3'-cyclic phosphate end + a 3'-half-tRNA molecule with a 5'-OH end + 2 ATP + H2O => a 2'-phospho-[ligated tRNA] + AMP + 2 H+ + ADP + diphosphate
   enzyme: tRNA ligase, encoded by TRL1 (YJL087C); evidence: experimental, PMID 2207062
   follows step 1
4. a 5' half-tRNA molecule with a 2' phosphate on its 3' end + a 3' half-tRNA molecule with a phosphate on its 5' end + ATP => a 2'-phospho-[ligated tRNA] + AMP + diphosphate (EC 6.5.1)
   part of the overall reaction a 5'-half-tRNA molecule with a 2',3'-cyclic phosphate end + a 3'-half-tRNA molecule with a 5'-OH end + 2 ATP + H2O => a 2'-phospho-[ligated tRNA] + AMP + 2 H+ + ADP + diphosphate
   enzyme: tRNA ligase, encoded by TRL1 (YJL087C); evidence: experimental, PMID 2207062
   follows step 2
5. a 2'-phospho-[ligated tRNA] + NAD+ => a spliced tRNA + ADP ribose 1'',2''-cyclic phosphate + nicotinamide (EC 2.7.1.160)
   enzyme: tRNA 2'-phosphotransferase, encoded by TPT1 (YOL102C); evidence: experimental, PMID 9148937
6. ADP ribose 1'',2''-cyclic phosphate + H2O => H+ + ADP ribose 1''-phosphate (EC 3.1.4)
   enzyme: ADP ribose 1'',2''-cyclic phosphate 2''-phosphodiesterase cyclic phosphodiesterase, encoded by CPD1 (YGR247W); Km ADP ribose 1'',2''-cyclic phosphate 330 µM; evidence: experimental, PMID 7929175, 10734185
7. ADP ribose 1''-phosphate + H2O => ADP-D-ribose + phosphate (EC 3.1.3.84)
   enzyme: putative ADP-ribose 1''-phosphate phosphatase, encoded by YMR087W
   enzyme: ADP-ribose 1''-phosphate phosphatase, encoded by POA1 (YBR022W); inhibited by ADP-D-ribose (competitive); Km ADP ribose 1''-phosphate 2.8 µM; evidence: experimental, PMID 15684411

Genes (10): SEN54, SEN34, SEN15, SEN2, TRL1, TPT1, CPD1, PDL32, POA1, SEN1

The pathway described above is: tRNA splicing

Identifier: PWY-6689
Pathway class: tRNA Splicing
Evidence: computational
